L-histidine biosynthesis in Metabacillus indicus

Class: Amino-acid biosynthesis. Proteins placed by automatic annotation (unreviewed entries).

Sub-pathway: L-histidine from 5-phospho-alpha-D-ribose 1-diphosphate
Step 1 of 9: ATP phosphoribosyltransferase (EC 2.4.2.17). Genes: hisG (GS18_0213490, A0A084GXN3)
  1-(5-phospho-beta-D-ribosyl)-ATP + diphosphate = 5-phospho-alpha-D-ribose 1-diphosphate + ATP [RHEA:18473]
Step 3 of 9: phosphoribosyl-AMP cyclohydrolase (EC 3.5.4.19); phosphoribosyl-ATP diphosphatase (EC 3.6.1.31). Genes: hisI (GS18_0213460, A0A084GXM7)
  1-(5-phospho-beta-D-ribosyl)-5'-AMP + H2O = 1-(5-phospho-beta-D-ribosyl)-5-[(5-phospho-beta-D-ribosylamino)methylideneamino]imidazole-4-carboxamide [RHEA:20049]
  1-(5-phospho-beta-D-ribosyl)-ATP + H2O = 1-(5-phospho-beta-D-ribosyl)-5'-AMP + diphosphate + H(+) [RHEA:22828]
Step 4 of 9: 1-(5-phosphoribosyl)-5-[(5-phosphoribosylamino)methylideneamino]imidazole-4-carboxamide isomerase (EC 5.3.1.16). Genes: hisA (GS18_0213470, A0A084GXM9)
  1-(5-phospho-beta-D-ribosyl)-5-[(5-phospho-beta-D-ribosylamino)methylideneamino]imidazole-4-carboxamide = 5-[(5-phospho-1-deoxy-D-ribulos-1-ylimino)methylamino]-1-(5-phospho-beta-D-ribosyl)imidazole-4-carboxamide [RHEA:15469]
Step 5 of 9: imidazole glycerol-phosphate synthase (EC 4.3.2.10). Genes: hisF (GS18_0213465, A0A084GXM8)
  5-[(5-phospho-1-deoxy-D-ribulos-1-ylimino)methylamino]-1-(5-phospho-beta-D-ribosyl)imidazole-4-carboxamide + L-glutamine = D-erythro-1-(imidazol-4-yl)glycerol 3-phosphate + 5-amino-1-(5-phospho-beta-D-ribosyl)imidazole-4-carboxamide + L-glutamate + H(+) [RHEA:24793]
Step 5 of 9: imidazole glycerol-phosphate synthase (EC 4.3.2.10); glutaminase (EC 3.5.1.2). Genes: hisH (GS18_0213475, A0A084GXN0)
  5-[(5-phospho-1-deoxy-D-ribulos-1-ylimino)methylamino]-1-(5-phospho-beta-D-ribosyl)imidazole-4-carboxamide + L-glutamine = D-erythro-1-(imidazol-4-yl)glycerol 3-phosphate + 5-amino-1-(5-phospho-beta-D-ribosyl)imidazole-4-carboxamide + L-glutamate + H(+) [RHEA:24793]
  L-glutamine + H2O = L-glutamate + NH4(+) [RHEA:15889]
Step 6 of 9: imidazoleglycerol-phosphate dehydratase (EC 4.2.1.19). Genes: hisB (GS18_0213480, A0A084GXN1)
  D-erythro-1-(imidazol-4-yl)glycerol 3-phosphate = 3-(imidazol-4-yl)-2-oxopropyl phosphate + H2O [RHEA:11040]
Step 7 of 9: histidinol-phosphate transaminase (EC 2.6.1.9). Genes: hisC (GS18_0209510, A0A084H0C5)
  L-histidinol phosphate + 2-oxoglutarate = 3-(imidazol-4-yl)-2-oxopropyl phosphate + L-glutamate [RHEA:23744]
Step 8 of 9: histidinol-phosphatase (EC 3.1.3.15). Genes: GS18_0209785 (A0A084H0H6), GS18_0207585 (A0A084H0P2)
  L-histidinol phosphate + H2O = L-histidinol + phosphate [RHEA:14465]
Step 9 of 9: histidinol dehydrogenase (EC 1.1.1.23). Genes: hisD (GS18_0213485, A0A084GXN2)
  L-histidinol + 2 NAD(+) + H2O = L-histidine + 2 NADH + 3 H(+) [RHEA:20641]

Not placed at a step:
Other members. Genes: hisZ (GS18_0213495, A0A084GXN4)
